Organism: Cytobacillus solani. Proteins placed by automatic annotation (unreviewed entries).

Sub-pathway: 2-oxobutanoate from L-threonine
Step 1 of 1: threonine ammonia-lyase (EC 4.3.1.19). Genes: ilvA (AN957_17275, A0A0Q3T9X2)
  L-threonine = 2-oxobutanoate + NH4(+) [RHEA:22108]

Sub-pathway: L-isoleucine from 2-oxobutanoate
Step 1 of 4: acetolactate synthase (EC 2.2.1.6). Genes: AN957_20385 (A0A0Q3QSQ0), AN957_20380 (A0A0Q3TBZ3)
  2 pyruvate + H(+) = (2S)-2-acetolactate + CO2 [RHEA:25249]
Step 2 of 4: ketol-acid reductoisomerase (NADP(+)) (EC 1.1.1.86); ketol-acid reductoisomerase [NAD(P)(+)] (EC 1.1.1.383). Genes: ilvC (AN957_20375, A0A0Q3SM23)
  (2R)-2,3-dihydroxy-3-methylbutanoate + NADP(+) = (2S)-2-acetolactate + NADPH + H(+) [RHEA:22068]
  (2R,3R)-2,3-dihydroxy-3-methylpentanoate + NADP(+) = (S)-2-ethyl-2-hydroxy-3-oxobutanoate + NADPH + H(+) [RHEA:13493]
Step 3 of 4: dihydroxy-acid dehydratase (EC 4.2.1.9). Genes: ilvD (AN957_17370, A0A0Q3QR31)
  (2R,3R)-2,3-dihydroxy-3-methylpentanoate = (S)-3-methyl-2-oxopentanoate + H2O [RHEA:27694]
  (2R)-2,3-dihydroxy-3-methylbutanoate = 3-methyl-2-oxobutanoate + H2O [RHEA:24809]
Step 4 of 4: branched-chain-amino-acid transaminase (EC 2.6.1.42). Genes: AN957_13860 (A0A0Q3QN22)
  L-isoleucine + 2-oxoglutarate = (S)-3-methyl-2-oxopentanoate + L-glutamate [RHEA:24801]
  L-leucine + 2-oxoglutarate = 4-methyl-2-oxopentanoate + L-glutamate [RHEA:18321]
  L-valine + 2-oxoglutarate = 3-methyl-2-oxobutanoate + L-glutamate [RHEA:24813]

Pathway: L-isoleucine biosynthesis (amino-acid biosynthesis) in Cytobacillus solani.
